Fatty acid biosynthesis in Hydra vulgaris

Class: Lipid metabolism. Proteins placed by automatic annotation (unreviewed entries).

Member: very-long-chain (3R)-3-hydroxyacyl-CoA dehydratase (EC 4.2.1.134). Genes: PTPLAD1 (T2M444), PTPLB (T2MAJ5)
  a very-long-chain (3R)-3-hydroxyacyl-CoA = a very-long-chain (2E)-enoyl-CoA + H2O [RHEA:45812]
